Organism: Paraburkholderia lycopersici. Proteins placed by automatic annotation (unreviewed entries).

Sub-pathway: 2-hydroxy-3-oxobutyl phosphate from D-ribulose 5-phosphate
Step 1 of 1: 3,4-dihydroxy-2-butanone-4-phosphate synthase (EC 4.1.99.12). Genes: ribB (SAMN05421548_10559, A0A1G6K304), ribB (SAMN05421548_12634, A0A1G6XUW8)
  D-ribulose 5-phosphate = (2S)-2-hydroxy-3-oxobutyl phosphate + formate + H(+) [RHEA:18457]

Sub-pathway: 5-amino-6-(D-ribitylamino)uracil from GTP
Step 1 of 4: GTP cyclohydrolase II (EC 3.5.4.25). Genes: ribA (SAMN05421548_12519, A0A1G6XG08)
  GTP + 4 H2O = 2,5-diamino-6-hydroxy-4-(5-phosphoribosylamino)-pyrimidine + formate + 2 phosphate + 3 H(+) [RHEA:23704]
Step 2 of 4: diaminohydroxyphosphoribosylaminopyrimidine deaminase (EC 3.5.4.26); 5-amino-6-(5-phosphoribosylamino)uracil reductase (EC 1.1.1.193). Genes: SAMN05421548_10556 (A0A1G6K0V6)
  2,5-diamino-6-hydroxy-4-(5-phosphoribosylamino)-pyrimidine + H2O + H(+) = 5-amino-6-(5-phospho-D-ribosylamino)uracil + NH4(+) [RHEA:21868]
  5-amino-6-(5-phospho-D-ribitylamino)uracil + NADP(+) = 5-amino-6-(5-phospho-D-ribosylamino)uracil + NADPH + H(+) [RHEA:17845]

Sub-pathway: riboflavin from 2-hydroxy-3-oxobutyl phosphate and 5-amino-6-(D-ribitylamino)uracil
Step 1 of 2: 6,7-dimethyl-8-ribityllumazine synthase (EC 2.5.1.78). Genes: ribH (SAMN05421548_10560, A0A1G6K163)
  (2S)-2-hydroxy-3-oxobutyl phosphate + 5-amino-6-(D-ribitylamino)uracil = 6,7-dimethyl-8-(1-D-ribityl)lumazine + phosphate + 2 H2O + H(+) [RHEA:26152]

Pathway: riboflavin biosynthesis (cofactor biosynthesis) in Paraburkholderia lycopersici.
